Fatty acid degradation - Odobenus rosmarus divergens (Pacific walrus)
KEGG pathway oro00071
Organism: Odobenus rosmarus divergens (Pacific walrus) (Eukaryotes > Animals > Mammals > Carnivora)
Genes are placed on KEGG's reference pathway by orthology. The organism may not use every step.
Class: Metabolism > Lipid metabolism

beta-Oxidation (module M00087, complete in this genome)
(1) Palmitoyl-CoA => trans-Hexadec-2-enoyl-CoA. Palmitoyl-CoA + FAD <=> trans-Hexadec-2-enoyl-CoA + FADH2 (R01279, EC 1.3.3.6, 1.3.8.7, 1.3.8.8, 1.3.8.9). Catalysed by acyl-CoA oxidase: ACOX3 (101372647), ACOX1 (101380271); acyl-CoA dehydrogenase: ACADM (101367783); long-chain-acyl-CoA dehydrogenase: ACADL (101385517); very long chain acyl-CoA dehydrogenase: ACADVL (101376612).
(2) trans-Hexadec-2-enoyl-CoA <=> (S)-3-Hydroxyhexadecanoyl-CoA. (S)-3-Hydroxyhexadecanoyl-CoA <=> trans-Hexadec-2-enoyl-CoA + H2O (R04738, EC 4.2.1.17). Catalysed by enoyl-CoA hydratase: ECHS1 (101366734); enoyl-CoA hydratase / 3-hydroxyacyl-CoA dehydrogenase / 3,2-trans-enoyl-CoA isomerase: EHHADH (101370722); enoyl-CoA hydratase / long-chain 3-hydroxyacyl-CoA dehydrogenase: HADHA (101364854).
(3) (S)-3-Hydroxyhexadecanoyl-CoA <=> 3-Oxopalmitoyl-CoA. (S)-3-Hydroxyhexadecanoyl-CoA + NAD+ <=> 3-Oxopalmitoyl-CoA + NADH + H+ (R04737, EC 1.1.1.211, 1.1.1.35). Catalysed by 3-hydroxyacyl-CoA dehydrogenase: HADH (101371823); enoyl-CoA hydratase / 3-hydroxyacyl-CoA dehydrogenase / 3,2-trans-enoyl-CoA isomerase: EHHADH; enoyl-CoA hydratase / long-chain 3-hydroxyacyl-CoA dehydrogenase: HADHA.
(4) 3-Oxopalmitoyl-CoA <=> Tetradecanoyl-CoA + Acetyl-CoA. Tetradecanoyl-CoA + Acetyl-CoA <=> CoA + 3-Oxopalmitoyl-CoA (R03991, EC 2.3.1.16). Catalysed by acetyl-CoA acyltransferase 2: ACAA2 (101378384); acetyl-CoA acyltransferase: HADHB (101364557); acetyl-CoA acyltransferase 1: ACAA1 (101363464).
(5) Tetradecanoyl-CoA => trans-Tetradec-2-enoyl-CoA. Tetradecanoyl-CoA + FAD <=> trans-Tetradec-2-enoyl-CoA + FADH2 (R03990, EC 1.3.3.6, 1.3.8.7, 1.3.8.8, 1.3.8.9). Catalysed by acyl-CoA oxidase: ACOX3, ACOX1; acyl-CoA dehydrogenase: ACADM; long-chain-acyl-CoA dehydrogenase: ACADL; very long chain acyl-CoA dehydrogenase: ACADVL.
(6) trans-Tetradec-2-enoyl-CoA <=> (S)-3-Hydroxytetradecanoyl-CoA. (S)-3-Hydroxytetradecanoyl-CoA <=> trans-Tetradec-2-enoyl-CoA + H2O (R04740, EC 4.2.1.17). Catalysed by enoyl-CoA hydratase: ECHS1; enoyl-CoA hydratase / 3-hydroxyacyl-CoA dehydrogenase / 3,2-trans-enoyl-CoA isomerase: EHHADH; enoyl-CoA hydratase / long-chain 3-hydroxyacyl-CoA dehydrogenase: HADHA.
(7) (S)-3-Hydroxytetradecanoyl-CoA <=> 3-Oxotetradecanoyl-CoA. (S)-3-Hydroxytetradecanoyl-CoA + NAD+ <=> 3-Oxotetradecanoyl-CoA + NADH (R04739, EC 1.1.1.211, 1.1.1.35). Catalysed by 3-hydroxyacyl-CoA dehydrogenase: HADH; enoyl-CoA hydratase / 3-hydroxyacyl-CoA dehydrogenase / 3,2-trans-enoyl-CoA isomerase: EHHADH; enoyl-CoA hydratase / long-chain 3-hydroxyacyl-CoA dehydrogenase: HADHA.
(8) 3-Oxotetradecanoyl-CoA <=> Lauroyl-CoA + Acetyl-CoA. Lauroyl-CoA + Acetyl-CoA <=> CoA + 3-Oxotetradecanoyl-CoA (R03858, EC 2.3.1.16). Catalysed by acetyl-CoA acyltransferase 2: ACAA2; acetyl-CoA acyltransferase: HADHB; acetyl-CoA acyltransferase 1: ACAA1.
(9) Lauroyl-CoA => 2-trans-Dodecenoyl-CoA. Lauroyl-CoA + FAD <=> 2-trans-Dodecenoyl-CoA + FADH2 (R03857, EC 1.3.3.6, 1.3.8.7, 1.3.8.8). Catalysed by acyl-CoA oxidase: ACOX3, ACOX1; acyl-CoA dehydrogenase: ACADM; long-chain-acyl-CoA dehydrogenase: ACADL.
(10) 2-trans-Dodecenoyl-CoA <=> (S)-3-Hydroxydodecanoyl-CoA. (S)-3-Hydroxydodecanoyl-CoA <=> 2-trans-Dodecenoyl-CoA + H2O (R04170, EC 4.2.1.17). Catalysed by enoyl-CoA hydratase: ECHS1; enoyl-CoA hydratase / 3-hydroxyacyl-CoA dehydrogenase / 3,2-trans-enoyl-CoA isomerase: EHHADH; enoyl-CoA hydratase / long-chain 3-hydroxyacyl-CoA dehydrogenase: HADHA.
(11) (S)-3-Hydroxydodecanoyl-CoA <=> 3-Oxododecanoyl-CoA. (S)-3-Hydroxydodecanoyl-CoA + NAD+ <=> 3-Oxododecanoyl-CoA + NADH + H+ (R04741, EC 1.1.1.211, 1.1.1.35). Catalysed by 3-hydroxyacyl-CoA dehydrogenase: HADH; enoyl-CoA hydratase / 3-hydroxyacyl-CoA dehydrogenase / 3,2-trans-enoyl-CoA isomerase: EHHADH; enoyl-CoA hydratase / long-chain 3-hydroxyacyl-CoA dehydrogenase: HADHA.
(12) 3-Oxododecanoyl-CoA <=> Decanoyl-CoA + Acetyl-CoA. Decanoyl-CoA + Acetyl-CoA <=> CoA + 3-Oxododecanoyl-CoA (R04742, EC 2.3.1.16). Catalysed by acetyl-CoA acyltransferase 2: ACAA2; acetyl-CoA acyltransferase: HADHB; acetyl-CoA acyltransferase 1: ACAA1.
(13) Decanoyl-CoA => trans-Dec-2-enoyl-CoA. Decanoyl-CoA + FAD <=> trans-Dec-2-enoyl-CoA + FADH2 (R04754, EC 1.3.3.6, 1.3.8.7, 1.3.8.8). Catalysed by acyl-CoA oxidase: ACOX3, ACOX1; acyl-CoA dehydrogenase: ACADM; long-chain-acyl-CoA dehydrogenase: ACADL.
(14) trans-Dec-2-enoyl-CoA <=> (S)-Hydroxydecanoyl-CoA. (S)-Hydroxydecanoyl-CoA <=> trans-Dec-2-enoyl-CoA + H2O (R04744, EC 4.2.1.17). Catalysed by enoyl-CoA hydratase: ECHS1; enoyl-CoA hydratase / 3-hydroxyacyl-CoA dehydrogenase / 3,2-trans-enoyl-CoA isomerase: EHHADH; enoyl-CoA hydratase / long-chain 3-hydroxyacyl-CoA dehydrogenase: HADHA.
(15) (S)-Hydroxydecanoyl-CoA <=> 3-Oxodecanoyl-CoA. (S)-Hydroxydecanoyl-CoA + NAD+ <=> 3-Oxodecanoyl-CoA + NADH + H+ (R04743, EC 1.1.1.211, 1.1.1.35). Catalysed by 3-hydroxyacyl-CoA dehydrogenase: HADH; enoyl-CoA hydratase / 3-hydroxyacyl-CoA dehydrogenase / 3,2-trans-enoyl-CoA isomerase: EHHADH; enoyl-CoA hydratase / long-chain 3-hydroxyacyl-CoA dehydrogenase: HADHA.
(16) 3-Oxodecanoyl-CoA <=> Octanoyl-CoA + Acetyl-CoA. Octanoyl-CoA + Acetyl-CoA <=> CoA + 3-Oxodecanoyl-CoA (R03778, EC 2.3.1.16). Catalysed by acetyl-CoA acyltransferase 2: ACAA2; acetyl-CoA acyltransferase: HADHB; acetyl-CoA acyltransferase 1: ACAA1.
(17) Octanoyl-CoA => trans-Oct-2-enoyl-CoA. Octanoyl-CoA + FAD <=> trans-Oct-2-enoyl-CoA + FADH2 (R03777, EC 1.3.3.6, 1.3.8.7, 1.3.8.8). Catalysed by acyl-CoA oxidase: ACOX3, ACOX1; acyl-CoA dehydrogenase: ACADM; long-chain-acyl-CoA dehydrogenase: ACADL.
(18) trans-Oct-2-enoyl-CoA <=> (S)-3-Hydroxyoctanoyl-CoA. (S)-3-Hydroxyoctanoyl-CoA <=> trans-Oct-2-enoyl-CoA + H2O (R04746, EC 4.2.1.17). Catalysed by enoyl-CoA hydratase: ECHS1; enoyl-CoA hydratase / 3-hydroxyacyl-CoA dehydrogenase / 3,2-trans-enoyl-CoA isomerase: EHHADH; enoyl-CoA hydratase / long-chain 3-hydroxyacyl-CoA dehydrogenase: HADHA.
(19) (S)-3-Hydroxyoctanoyl-CoA <=> 3-Oxooctanoyl-CoA. (S)-3-Hydroxyoctanoyl-CoA + NAD+ <=> 3-Oxooctanoyl-CoA + NADH + H+ (R04745, EC 1.1.1.211, 1.1.1.35). Catalysed by 3-hydroxyacyl-CoA dehydrogenase: HADH; enoyl-CoA hydratase / 3-hydroxyacyl-CoA dehydrogenase / 3,2-trans-enoyl-CoA isomerase: EHHADH; enoyl-CoA hydratase / long-chain 3-hydroxyacyl-CoA dehydrogenase: HADHA.
(20) 3-Oxooctanoyl-CoA <=> Hexanoyl-CoA + Acetyl-CoA. Hexanoyl-CoA + Acetyl-CoA <=> CoA + 3-Oxooctanoyl-CoA (R04747, EC 2.3.1.16). Catalysed by acetyl-CoA acyltransferase 2: ACAA2; acetyl-CoA acyltransferase: HADHB; acetyl-CoA acyltransferase 1: ACAA1.
(21) Hexanoyl-CoA => trans-Hex-2-enoyl-CoA. Hexanoyl-CoA + FAD <=> trans-Hex-2-enoyl-CoA + FADH2 (R04751, EC 1.3.3.6, 1.3.8.1, 1.3.8.5, 1.3.8.7, 1.3.8.8). Catalysed by acyl-CoA oxidase: ACOX3, ACOX1; butyryl-CoA dehydrogenase: ACADS (101363887); acyl-CoA dehydrogenase: ACADM; long-chain-acyl-CoA dehydrogenase: ACADL; short-chain 2-methylacyl-CoA dehydrogenase: ACADSB (101373794).
(22) trans-Hex-2-enoyl-CoA <=> (S)-Hydroxyhexanoyl-CoA. (S)-Hydroxyhexanoyl-CoA <=> trans-Hex-2-enoyl-CoA + H2O (R04749, EC 4.2.1.17). Catalysed by enoyl-CoA hydratase: ECHS1; enoyl-CoA hydratase / 3-hydroxyacyl-CoA dehydrogenase / 3,2-trans-enoyl-CoA isomerase: EHHADH; enoyl-CoA hydratase / long-chain 3-hydroxyacyl-CoA dehydrogenase: HADHA.
(23) (S)-Hydroxyhexanoyl-CoA <=> 3-Oxohexanoyl-CoA. (S)-Hydroxyhexanoyl-CoA + NAD+ <=> 3-Oxohexanoyl-CoA + NADH + H+ (R04748, EC 1.1.1.211, 1.1.1.35). Catalysed by 3-hydroxyacyl-CoA dehydrogenase: HADH; enoyl-CoA hydratase / 3-hydroxyacyl-CoA dehydrogenase / 3,2-trans-enoyl-CoA isomerase: EHHADH; enoyl-CoA hydratase / long-chain 3-hydroxyacyl-CoA dehydrogenase: HADHA.
(24) 3-Oxohexanoyl-CoA <=> Butanoyl-CoA + Acetyl-CoA. Acetyl-CoA + Butanoyl-CoA <=> CoA + 3-Oxohexanoyl-CoA (R01177, EC 2.3.1.16, 2.3.1.9). Catalysed by acetyl-CoA C-acetyltransferase: ACAT1 (101377682), ACAT2 (101383193); acetyl-CoA acyltransferase 2: ACAA2; acetyl-CoA acyltransferase: HADHB; acetyl-CoA acyltransferase 1: ACAA1.
(25) Butanoyl-CoA => Crotonoyl-CoA. Butanoyl-CoA + FAD <=> FADH2 + Crotonoyl-CoA (R01175, EC 1.3.3.6, 1.3.8.1, 1.3.8.7). Catalysed by acyl-CoA oxidase: ACOX3, ACOX1; butyryl-CoA dehydrogenase: ACADS; acyl-CoA dehydrogenase: ACADM; short-chain 2-methylacyl-CoA dehydrogenase: ACADSB.
(26) Crotonoyl-CoA <=> (S)-3-Hydroxybutanoyl-CoA. (S)-3-Hydroxybutanoyl-CoA <=> Crotonoyl-CoA + H2O (R03026, EC 4.2.1.17). Catalysed by enoyl-CoA hydratase: ECHS1; enoyl-CoA hydratase / 3-hydroxyacyl-CoA dehydrogenase / 3,2-trans-enoyl-CoA isomerase: EHHADH; enoyl-CoA hydratase / long-chain 3-hydroxyacyl-CoA dehydrogenase: HADHA.
(27) (S)-3-Hydroxybutanoyl-CoA <=> Acetoacetyl-CoA. (S)-3-Hydroxybutanoyl-CoA + NAD+ <=> Acetoacetyl-CoA + NADH + H+ (R01975, EC 1.1.1.35). Catalysed by 3-hydroxyacyl-CoA dehydrogenase: HADH; enoyl-CoA hydratase / 3-hydroxyacyl-CoA dehydrogenase / 3,2-trans-enoyl-CoA isomerase: EHHADH.
(28) Acetoacetyl-CoA <=> Acetyl-CoA. 2 Acetyl-CoA <=> CoA + Acetoacetyl-CoA (R00238, EC 2.3.1.16, 2.3.1.9). Catalysed by acetyl-CoA C-acetyltransferase: ACAT1, ACAT2; acetyl-CoA acyltransferase 2: ACAA2; acetyl-CoA acyltransferase: HADHB; acetyl-CoA acyltransferase 1: ACAA1.

Further reactions
Hexadecanoic acid <=> Palmitoyl-CoA. ATP + Hexadecanoic acid + CoA <=> AMP + Palmitoyl-CoA + Diphosphate (R01280, EC 6.2.1.3). Catalysed by long-chain-fatty-acid---CoA ligase: ACSL3 (101364122), ACSL4 (101370699), ACSL1 (101379849), ACSL6 (101379935), ACSL5 (101384465); long-chain-fatty-acid---CoA ligase: 101363590, ACSBG2 (101363877), ACSBG1 (101369625).
L-Palmitoylcarnitine => Palmitoyl-CoA. Palmitoyl-CoA + L-Carnitine <=> CoA + L-Palmitoylcarnitine (R01923, EC 2.3.1.21). Catalysed by carnitine O-palmitoyltransferase 1, liver isoform: CPT1A (101373025); carnitine O-palmitoyltransferase 2: CPT2 (101367746); carnitine O-palmitoyltransferase 1, muscle isoform: CPT1B (101378588); carnitine O-palmitoyltransferase 1, brain isoform: CPT1C (101363059).
Glutaryl-CoA => Crotonoyl-CoA. Glutaryl-CoA + FAD <=> FADH2 + Crotonoyl-CoA + CO2 (R02487, EC 1.3.8.6). Catalysed by glutaryl-CoA dehydrogenase: GCDH (101373533).
cis,cis-3,6-Dodecadienoyl-CoA <=> trans,cis-Lauro-2,6-dienoyl-CoA (R04756, EC 5.3.3.8). Catalysed by enoyl-CoA hydratase / 3-hydroxyacyl-CoA dehydrogenase / 3,2-trans-enoyl-CoA isomerase: EHHADH; Delta3-Delta2-enoyl-CoA isomerase: ECI1 (101382153); Delta3-Delta2-enoyl-CoA isomerase: ECI2 (101366842).
Primary alcohol <=> Aldehyde. Primary alcohol + NAD+ <=> Aldehyde + NADH + H+ (R00623, EC 1.1.1.1). Catalysed by S-(hydroxymethyl)glutathione dehydrogenase / alcohol dehydrogenase: ADH5 (101369556); alcohol dehydrogenase 1/7: 101380622, ADH1C (101380915); alcohol dehydrogenase 6: 101368753; alcohol dehydrogenase 4: ADH4 (101369060).
Aldehyde <=> Fatty acid. Aldehyde + NAD+ + H2O <=> Fatty acid + NADH + H+ (R00631, EC 1.2.1.3). Catalysed by aldehyde dehydrogenase (NAD+): ALDH3A2 (101365009), ALDH1B1 (101373758), 101377009, ALDH16A1 (101383414), ALDH2 (101383919); aldehyde dehydrogenase family 9 member A1: ALDH9A1 (101369155); aldehyde dehydrogenase family 7 member A1: ALDH7A1 (101372739).
Fatty acid => omega-Hydroxy fatty acid. Fatty acid + Oxygen + [Reduced NADPH---hemoprotein reductase] <=> omega-Hydroxy fatty acid + [Oxidized NADPH---hemoprotein reductase] + H2O (R01348, EC 1.14.14.80). Catalysed by long-chain fatty acid omega-monooxygenase: 101371519; long-chain fatty acid omega-monooxygenase: 101381707.

Modules complete in this genome
beta-Oxidation, acyl-CoA synthesis (M00086)
beta-Oxidation (M00087)
